TRAPPC2L: predicted functional interactions
Reactome functional interaction network. Organism: Homo sapiens.

TRAPPC2L has a predicted functional interaction (classifier score) with ARL5A (0.89), BLZF1 (0.89), ERGIC1 (0.90), SEC23B (0.91), TRAPPC2 (0.92), TRAPPC3L (0.95).